Organism: Salinibacillus xinjiangensis. Proteins placed by automatic annotation (unreviewed entries).

Sub-pathway: IMP from 5-formamido-1-(5-phospho-D-ribosyl)imidazole-4-carboxamide
Step 1 of 1: IMP cyclohydrolase (EC 3.5.4.10); phosphoribosylaminoimidazolecarboxamide formyltransferase (EC 2.1.2.3). Genes: purH (GH754_17520, A0A6G1XB94)
  IMP + H2O = 5-formamido-1-(5-phospho-D-ribosyl)imidazole-4-carboxamide [RHEA:18445]
  (6R)-10-formyltetrahydrofolate + 5-amino-1-(5-phospho-beta-D-ribosyl)imidazole-4-carboxamide = 5-formamido-1-(5-phospho-D-ribosyl)imidazole-4-carboxamide + (6S)-5,6,7,8-tetrahydrofolate [RHEA:22192]

Sub-pathway: N(1)-(5-phospho-D-ribosyl)glycinamide from 5-phospho-alpha-D-ribose 1-diphosphate
Step 1 of 2: amidophosphoribosyltransferase (EC 2.4.2.14). Genes: purF (GH754_17505, A0A6G1XAX0)
  5-phospho-beta-D-ribosylamine + L-glutamate + diphosphate = 5-phospho-alpha-D-ribose 1-diphosphate + L-glutamine + H2O [RHEA:14905]
Step 2 of 2: phosphoribosylamine--glycine ligase (EC 6.3.4.13). Genes: purD (GH754_17525, A0A6G1XAV9)
  5-phospho-beta-D-ribosylamine + glycine + ATP = N(1)-(5-phospho-beta-D-ribosyl)glycinamide + ADP + phosphate + H(+) [RHEA:17453]

Sub-pathway: N(2)-formyl-N(1)-(5-phospho-D-ribosyl)glycinamide from N(1)-(5-phospho-D-ribosyl)glycinamide (10-formyl THF route)
Step 1 of 1: phosphoribosylglycinamide formyltransferase 1 (EC 2.1.2.2). Genes: purN (GH754_17515, A0A6G1XAU1)
  N(1)-(5-phospho-beta-D-ribosyl)glycinamide + (6R)-10-formyltetrahydrofolate = N(2)-formyl-N(1)-(5-phospho-beta-D-ribosyl)glycinamide + (6S)-5,6,7,8-tetrahydrofolate + H(+) [RHEA:15053]

Sub-pathway: 5-amino-1-(5-phospho-D-ribosyl)imidazole from N(2)-formyl-N(1)-(5-phospho-D-ribosyl)glycinamide
Step 1 of 2: phosphoribosylformylglycinamidine synthase (EC 6.3.5.3). Genes: purL (GH754_17500, A0A6G1XAP5), purS (GH754_17490, A0A6G1XAT7)
  N(2)-formyl-N(1)-(5-phospho-beta-D-ribosyl)glycinamide + L-glutamine + ATP + H2O = 2-formamido-N(1)-(5-O-phospho-beta-D-ribosyl)acetamidine + L-glutamate + ADP + phosphate + H(+) [RHEA:17129]
Step 1 of 2: phosphoribosylformylglycinamidine synthase (EC 6.3.5.3); glutaminase (EC 3.5.1.2). Genes: purQ (GH754_17495, A0A6G1XAL5)
  N(2)-formyl-N(1)-(5-phospho-beta-D-ribosyl)glycinamide + L-glutamine + ATP + H2O = 2-formamido-N(1)-(5-O-phospho-beta-D-ribosyl)acetamidine + L-glutamate + ADP + phosphate + H(+) [RHEA:17129]
  L-glutamine + H2O = L-glutamate + NH4(+) [RHEA:15889]
Step 2 of 2: phosphoribosylformylglycinamidine cyclo-ligase (EC 6.3.3.1). Genes: purM (GH754_17510, A0A6G1XAX8)
  2-formamido-N(1)-(5-O-phospho-beta-D-ribosyl)acetamidine + ATP = 5-amino-1-(5-phospho-beta-D-ribosyl)imidazole + ADP + phosphate + H(+) [RHEA:23032]

Sub-pathway: 5-amino-1-(5-phospho-D-ribosyl)imidazole-4-carboxylate from 5-amino-1-(5-phospho-D-ribosyl)imidazole (N5-CAIR route)
Step 1 of 2: 5-(carboxyamino)imidazole ribonucleotide synthase (EC 6.3.4.18). Genes: purK (GH754_17480, A0A6G1XAZ4)
  5-amino-1-(5-phospho-beta-D-ribosyl)imidazole + hydrogencarbonate + ATP = 5-carboxyamino-1-(5-phospho-D-ribosyl)imidazole + ADP + phosphate + 2 H(+) [RHEA:19317]
Step 2 of 2: 5-(carboxyamino)imidazole ribonucleotide mutase (EC 5.4.99.18). Genes: purE (GH754_17475, A0A6G1XAU9)
  5-carboxyamino-1-(5-phospho-D-ribosyl)imidazole + H(+) = 5-amino-1-(5-phospho-D-ribosyl)imidazole-4-carboxylate [RHEA:13193]

Sub-pathway: 5-amino-1-(5-phospho-D-ribosyl)imidazole-4-carboxamide from 5-amino-1-(5-phospho-D-ribosyl)imidazole-4-carboxylate
Step 1 of 2: phosphoribosylaminoimidazolesuccinocarboxamide synthase (EC 6.3.2.6). Genes: purC (GH754_17485, A0A6G1XAL3)
  5-amino-1-(5-phospho-D-ribosyl)imidazole-4-carboxylate + L-aspartate + ATP = (2S)-2-[5-amino-1-(5-phospho-beta-D-ribosyl)imidazole-4-carboxamido]succinate + ADP + phosphate + 2 H(+) [RHEA:22628]
Step 2 of 2: adenylosuccinate lyase (EC 4.3.2.2). Genes: purB (GH754_13970, A0A6G1X8Y8)
  N(6)-(1,2-dicarboxyethyl)-AMP = fumarate + AMP [RHEA:16853]
  (2S)-2-[5-amino-1-(5-phospho-beta-D-ribosyl)imidazole-4-carboxamido]succinate = 5-amino-1-(5-phospho-beta-D-ribosyl)imidazole-4-carboxamide + fumarate [RHEA:23920]

Sub-pathway: formate from 10-formyl-5,6,7,8-tetrahydrofolate
Step 1 of 1: formyltetrahydrofolate deformylase (EC 3.5.1.10). Genes: purU (GH754_08405, A0A6G1X6A7)
  (6R)-10-formyltetrahydrofolate + H2O = (6S)-5,6,7,8-tetrahydrofolate + formate + H(+) [RHEA:19833]

Pathway: IMP biosynthesis via de novo pathway (purine metabolism) in Salinibacillus xinjiangensis.
